Regulation of PTEN gene transcription

Organism: Danio rerio
Source: Reactome R-DRE-8943724

Inferred computationally, by protein orthology, from the curated human pathway; names of forms and residue numbers follow that pathway's proteins.

Evidence (PubMed): 21289308, 16702404, 19884659, 11781575, 17974977, 16418168, 18487508, 18172008, 11545734, 11378386, 25728608, 26910647, 19440552

Part of: PTEN Regulation

Steps, following the curated links (steps without a link are placed after those that make their inputs):

1. mTORC1 phosphorylates MAF1
Inputs: maf1b + 3 ATP
Outputs: phospho-maf1b + 3 ADP
Location: cytosol
Enzyme or catalyst: Active mTORC1 complex [lysosomal membrane], protein serine/threonine kinase activity (EC 2.7.11.-)
Where:
  phospho-maf1b: with O-phospho-L-serine at 60, O-phospho-L-serine at 68, O-phospho-L-serine at 75
  Active mTORC1 complex = complex of RHEB:GTP, mTORC1:Ragulator:RagA,B:GTP:RagC,D:GDP:SLC38A9
  RHEB:GTP = complex of GTP, RHEB
  mTORC1:Ragulator:RagA,B:GTP:RagC,D:GDP:SLC38A9 = complex of mTORC1, Ragulator:RagA,B:GTP:RagC,D:GDP:SLC38A9
  mTORC1 = complex of MTOR, MLST8, RPTOR
  Ragulator:RagA,B:GTP:RagC,D:GDP:SLC38A9 = complex of Ragulator:RagA,B:GTP:RagC,D:GDP, slc38a9
  Ragulator:RagA,B:GTP:RagC,D:GDP = complex of Ragulator, RagA,B:GTP:RagC,D:GDP
  Ragulator = complex of lamtor4, lamtor2, lamtor1, lamtor3, lamtor5
  RagA,B:GTP:RagC,D:GDP = complex of RRAGA, RRAGB:GTP, RRAGC,RRAGD:GDP
  RRAGA, RRAGB:GTP = any of RRAGA:GTP, RRAGB:GTP
  RRAGA:GTP = complex of GTP, RRAGA
  RRAGB:GTP = complex of GTP, rraga
  RRAGC,RRAGD:GDP = any of RRAGC:GDP, RRAGD:GDP
  RRAGC:GDP = complex of GDP, rragca
  RRAGD:GDP = complex of RRAGD, GDP
Evidence (PubMed): 20516213, 20233713
Followed by: step 2

2. MAF1 translocates to the nucleus
Inputs: maf1b [cytosol]
Outputs: maf1b [nucleoplasm]
Negative regulators: Active mTORC1 complex [lysosomal membrane]
Evidence (PubMed): 20233713

3. SALL4 recruits NuRD to PTEN gene
Inputs: SALL4:PTEN gene + NuRD complex
Outputs: SALL4:NuRD:PTEN gene
Location: nucleoplasm
Where:
  SALL4:PTEN gene = complex of SALL4, Ghost homologue of PTEN gene
  NuRD complex = complex of RBBP7, (GATAD2A, GATAD2B), RBBP4, MBD3, HDAC1:HDAC2, MTA1, MTA2, MTA3, chd4b
  (GATAD2A, GATAD2B) = any of gatad2ab
  HDAC1:HDAC2 = complex of HDAC1, HDAC2 (hdac1)
  MTA1, MTA2, MTA3 = any of MTA1, MTA2, MTA3
  SALL4:NuRD:PTEN gene = complex of SALL4:NuRD, Ghost homologue of PTEN gene
  SALL4:NuRD = complex of SALL4, NuRD complex
Evidence (PubMed): 23287862, 22128185, 19440552

Members (24): A0A2R8QPC3, E7EY65, chd4b, gatad2ab, hdac1, lamtor1, lamtor2, lamtor3, lamtor4, lamtor5, maf1b, mlst8, mta1, mta2, mtor, rbbp4, rbbp7, rheb, rptor, rraga, rragca, rragd, sall4, slc38a9